One subsystem of EMBL GEMs Leptothrix cholodnii SP 6, a genome-scale metabolic model of Leptothrix cholodnii SP 6: 5 reactions and 5 genes.
The model file names no subsystems; reactions are grouped by the subsystem or pathway that their identifiers have in BiGG, VMH, KEGG or MetaCyc, so a group may be only a fragment of its pathway.

- H2O + 2-Methylprop-2-enoyl-CoA → (S)-3-Hydroxyisobutyryl-CoA in the cytosol. 3-hydroxyacyl-CoA dehydratase (3-hydroxyisobutyryl-CoA) (mitochondria) (EC 4.2.1.17), no gene assigned.
- H2O + Trans-2-Methylbut-2-enoyl-CoA ⇌ (S)-3-Hydroxy-2-methylbutyryl-CoA in the cytosol. 2 Methylprop 2 enoyl CoA  2 Methylbut 2 enoyl CoA (EC 4.2.1.17), encoded by WP_012346027.1 or WP_012349026.1.
- NAD+ + (S)-3-Hydroxy-2-methylbutyryl-CoA ⇌ H+ + NADH + 2-Methyl-3-acetoacetyl-CoA in the cytosol. 3 hydroxyacyl CoA dehydrogenase  2 Methylacetoacetyl CoA (EC 1.1.1.35), encoded by WP_012349028.1.
- CoA + 2-Methyl-3-acetoacetyl-CoA → Acetyl-CoA + Propanoyl-CoA in the cytosol. 2-Methylacetyl-CoA thiolase (EC 2.3.1.9), encoded by WP_012347113.1 or WP_012349027.1.
- (S)-3-Methyl-2-oxopentanoate + CoA + NAD+ → CO2 + NADH + 2-Methylbutanoyl-CoA in the cytosol. 2-oxoisovalerate dehydrogenase (acylating; 3-methyl-2-oxopentanoate) (EC 1.2.1.25), no gene assigned.

Subsystem: Valine, leucine and isoleucine degradation